Pathway: Selenocompound metabolism - Fervidobacterium gondwanense
KEGG pathway fgw00450
Organism: Fervidobacterium gondwanense (Prokaryotes > Bacteria > Thermotogota > Fervidobacterium)
Genes are placed on KEGG's reference pathway by orthology. The organism may not use every step.
Only part of this genome's gene assignments is listed here.
Class: Metabolism > Metabolism of other amino acids

Reactions
L-Selenomethionine => Selenomethionyl-tRNA(Met). ATP + L-Selenomethionine + tRNA(Met) <=> AMP + Diphosphate + Selenomethionyl-tRNA(Met) (R04773, EC 6.1.1.10). Catalysed by methionyl-tRNA synthetase: metG (QO060_04025).
